# Nicotinate and nicotinamide metabolism - Staphylococcus schleiferi 2317-03
KEGG pathway sscz00760
Organism: Staphylococcus schleiferi 2317-03 (Prokaryotes > Bacteria > Bacilli > Staphylococcus)
Genes are placed on KEGG's reference pathway by orthology. The organism may not use every step.
Class: Metabolism > Metabolism of cofactors and vitamins

## NAD biosynthesis, aspartate => quinolinate => NAD (module M00115, complete in this genome)
1. L-Aspartate => Iminoaspartate. L-Aspartate + Oxygen <=> Iminoaspartate + Hydrogen peroxide (R00481, EC 1.4.3.16). Catalysed by L-aspartate oxidase: RN70_01060.
2. Iminoaspartate => Quinolinate. Quinolinate + 2 H2O + Orthophosphate <=> Iminoaspartate + Glycerone phosphate (R04292, EC 2.5.1.72). Catalysed by quinolinate synthase: RN70_01070.
3. Quinolinate => Nicotinate D-ribonucleotide. Nicotinate D-ribonucleotide + Diphosphate + CO2 <=> Quinolinate + 5-Phospho-alpha-D-ribose 1-diphosphate (R03348, EC 2.4.2.19). Catalysed by nicotinate-nucleotide pyrophosphorylase (carboxylating): RN70_01065.
4. Nicotinate D-ribonucleotide <=> Deamino-NAD+. ATP + Nicotinate D-ribonucleotide <=> Diphosphate + Deamino-NAD+ (R03005, EC 2.7.7.18). Catalysed by nicotinate-nucleotide adenylyltransferase: RN70_05965.
5. Deamino-NAD+ => NAD+. ATP + Deamino-NAD+ + Ammonia <=> AMP + Diphosphate + NAD+ (R00189, EC 6.3.1.5). Catalysed by NAD+ synthase: RN70_04375.

## Further reactions
  Succinate semialdehyde => Succinate. Succinate semialdehyde + NAD+ + H2O <=> Succinate + NADH + H+ (R00713, EC 1.2.1.16). Catalysed by succinate-semialdehyde dehydrogenase / glutarate-semialdehyde dehydrogenase: gabD (RN70_01950).
  Succinate semialdehyde => Succinate. Succinate semialdehyde + NADP+ + H2O <=> Succinate + NADPH + H+ (R00714, EC 1.2.1.16, 1.2.1.79). Catalysed by succinate-semialdehyde dehydrogenase / glutarate-semialdehyde dehydrogenase: gabD.
  Nicotinate D-ribonucleotide <=> Nicotinate. Nicotinate D-ribonucleotide + Diphosphate + ADP + Orthophosphate <=> Nicotinate + 5-Phospho-alpha-D-ribose 1-diphosphate + ATP + H2O + H+ (R01724, EC 6.3.4.21). Catalysed by nicotinate phosphoribosyltransferase: RN70_04370.
  Nicotinate D-ribonucleoside <=> Nicotinate. Nicotinate D-ribonucleoside + Orthophosphate <=> Nicotinate + alpha-D-Ribose 1-phosphate + H+ (R02295, EC 2.4.2.1). Catalysed by purine-nucleoside phosphorylase: RN70_03685.
  Nicotinamide D-ribonucleotide <=> NAD+. ATP + Nicotinamide D-ribonucleotide <=> Diphosphate + NAD+ (R00137, EC 2.7.7.18). Catalysed by nicotinate-nucleotide adenylyltransferase: RN70_05965.
  NAD+ => NADP+. ATP + NAD+ <=> ADP + NADP+ (R00104, EC 2.7.1.23). Catalysed by NAD+ kinase: ppnK (RN70_09260).
  NAD+ => Nicotinamide. NAD+ + Histone N6-acetyl-L-lysine + H2O <=> Nicotinamide + Histone-L-lysine + O-Acetyl-ADP-ribose + H+ (R10633, EC 2.3.1.286). Catalysed by NAD-dependent protein deacetylase/lipoamidase: RN70_00650.
  NAD+ => Nicotinamide. NAD+ + Protein N6-acetyl-L-lysine + H2O <=> Nicotinamide + Protein lysine + O-Acetyl-ADP-ribose + H+ (R10634, EC 2.3.1.286). Catalysed by NAD-dependent protein deacetylase/lipoamidase: RN70_00650.
  Nicotinamide-beta-riboside <=> Nicotinamide. Nicotinamide-beta-riboside + Orthophosphate <=> Nicotinamide + alpha-D-Ribose 1-phosphate (R02294, EC 2.4.2.1). Catalysed by purine-nucleoside phosphorylase: RN70_03685.

## Modules complete in this genome
  NAD biosynthesis, aspartate => quinolinate => NAD (M00115)
